Ubiquinone biosynthesis in Noviherbaspirillum denitrificans

Class: Cofactor biosynthesis. Proteins placed by automatic annotation (unreviewed entries).

Member: chorismate lyase (EC 4.1.3.40). Genes: ubiC (AYR66_05545, A0A254T8Y2)
  chorismate = 4-hydroxybenzoate + pyruvate [RHEA:16505]
Member: 4-hydroxybenzoate polyprenyltransferase (EC 2.5.1.39). Genes: ubiA (AYR66_12750, A0A254TCF0)
  all-trans-octaprenyl diphosphate + 4-hydroxybenzoate = 4-hydroxy-3-(all-trans-octaprenyl)benzoate + diphosphate [RHEA:27782]
Member: 2-methoxy-6-polyprenyl-1,4-benzoquinol methylase (EC 2.1.1.201); demethylmenaquinone methyltransferase (EC 2.1.1.163). Genes: ubiE (AYR66_11770, A0A254TJL6)
  a 2-methoxy-6-(all-trans-polyprenyl)benzene-1,4-diol + S-adenosyl-L-methionine = a 5-methoxy-2-methyl-3-(all-trans-polyprenyl)benzene-1,4-diol + S-adenosyl-L-homocysteine + H(+) [RHEA:28286]
  a 2-demethylmenaquinol + S-adenosyl-L-methionine = a menaquinol + S-adenosyl-L-homocysteine + H(+) [RHEA:42640]
Member: 4-hydroxy-3-polyprenylbenzoate decarboxylase (EC 4.1.1.98). Genes: ubiD (AYR66_16635, A0A254TE98)
  a 4-hydroxy-3-(all-trans-polyprenyl)benzoate + H(+) = a 2-(all-trans-polyprenyl)phenol + CO2 [RHEA:41680]
Member: 3-demethylubiquinol 3-O-methyltransferase (EC 2.1.1.64); 2-polyprenyl-6-hydroxyphenol methylase (EC 2.1.1.222). Genes: ubiG (AYR66_06465, A0A254T9E3)
  a 3-demethylubiquinol + S-adenosyl-L-methionine = a ubiquinol + S-adenosyl-L-homocysteine + H(+) [RHEA:44380]
  a 3-(all-trans-polyprenyl)benzene-1,2-diol + S-adenosyl-L-methionine = a 2-methoxy-6-(all-trans-polyprenyl)phenol + S-adenosyl-L-homocysteine + H(+) [RHEA:31411]
Member: 3-demethoxyubiquinol 3-hydroxylase (EC 1.14.99.60). Genes: coq7 (AYR66_22985, A0A254TTG6)
  a 5-methoxy-2-methyl-3-(all-trans-polyprenyl)benzene-1,4-diol + AH2 + O2 = a 3-demethylubiquinol + A + H2O [RHEA:50908]
Other members. Genes: ubiB (AYR66_11785, A0A254TBP8), ubiU (AYR66_20170, A0A254TFN0), ubiK (AYR66_12790, A0A254TFZ5), ubiT (AYR66_20160, A0A254TH31), AYR66_23355 (A0A254TH60), AYR66_16040 (A0A254TK06), ubiJ (AYR66_11780, A0A254TKS7), ubiV (AYR66_20165, A0A254TP19)
